A KEGG organism pathway
Organism: Novosphingobium aromaticivorans (Prokaryotes > Bacteria > Alphaproteobacteria > Novosphingobium)
Derived from the reference map by orthology, which does not show that the pathway is active here.

## Genes
Saro_1136: D-alanine--D-alanine ligase [K01921; EC 6.3.2.4]
Saro_1952: alanine racemase [K01775; EC 5.1.1.1]
Saro_1129: UDP-N-acetylmuramoyl-tripeptide--D-alanyl-D-alanine ligase [K01929; EC 6.3.2.10]
Saro_1130: Phospho-N-acetylmuramoyl-pentapeptide-transferase [K01000; EC 2.7.8.13]
Saro_1133: UDP-N-acetylglucosamine--N-acetylmuramyl-(pentapeptide) pyrophosphoryl-undecaprenol N-acetylglucosamine transferase [K02563; EC 2.4.1.227]

Name of this pathway: Vancomycin resistance - Novosphingobium aromaticivorans
KEGG pathway nar01502
Class: Human Diseases > Drug resistance: antimicrobial

Vancomycin (VCM) is a glycopeptide antibiotic agent that inhibits the synthesis of peptidolgycan in the production of bacterial cell walls. It is active in most Gram-positive bacteria and acts by binding to the D-Ala-D-Ala C-terminus of pentapeptide, thus blocking the addition of subunits to the peptidoglycan backbone. The resistance to VCM was first described among enterococci in the late 1980s in Europe. Subsequently, vancomycin-resistant enteococci (VRE) have been observed in many countries. The genes encoding resistance are carried on plasmids that can tranfer themselves from cell to cell and on tranponsons that can jump from plamids to the chromosome. Up to now, at least six resistance operon types are characterized, namely VanA, VanB, VanC, VanD, VanE and VanG. The VanA and VanB operons are detected on plasmids or in the chromosome, whereas the rest are found in the chromosome. In addition, Streptomyces, which is non-pathogenic, non-glycopeptide-producing actinomycete, also shows high-level resistance to VCM. In Streptomyces, novel genes (vanK and vanJ) are characterized with no counterparts found in the resistance clusters of pathogenic bacteria. The expression of vancomycin resistance pathway is induced by the VanS-VanR two component system, and D-Ala-D-Lac or D-Ala-D-Ser dipsipeptides are formed in place of D-Ala-D-Ala dipeptide. Thus, VCM cannot bind to pentadepsipeptide[D-Lac] or pentadepsipeptide[D-Ser]. The D-Ala-D-Lac variation shows high levels of resistance to VCM, especially in VanA type, wheras the D-Ala-D-Ser variation shows low levels of resistance. The modified pepidoglycan can interact with cross-linking enzymes (PBPs), thus cell wall is successfully formed.
